One carbon pool by folate - Micromonospora tulbaghiae
KEGG pathway mtua00670
Organism: Micromonospora tulbaghiae (Prokaryotes > Bacteria > Actinomycetota > Micromonospora)
Genes are placed on KEGG's reference pathway by orthology. The organism may not use every step.
Class: Metabolism > Metabolism of cofactors and vitamins

Methionine degradation (module M00035, complete in this genome):
(1) L-Methionine => S-Adenosyl-L-methionine. Orthophosphate + Diphosphate + S-Adenosyl-L-methionine <=> ATP + L-Methionine + H2O (R00177, EC 2.5.1.6). Catalysed by S-adenosylmethionine synthetase: CSH63_13035.
(2) S-Adenosyl-L-methionine => S-Adenosyl-L-homocysteine. S-Adenosyl-L-methionine + DNA cytosine <=> S-Adenosyl-L-homocysteine + 5-Methylcytosine in DNA (R04858, EC 2.1.1.37). Catalysed by DNA (cytosine-5)-methyltransferase 1: CSH63_26935.
(3) S-Adenosyl-L-homocysteine => L-Homocysteine. S-Adenosyl-L-homocysteine + H2O <=> Adenosine + L-Homocysteine (R00192, EC 3.13.2.1). Catalysed by adenosylhomocysteinase: CSH63_19510.
(4) L-Serine + L-Homocysteine => L-Cystathionine. L-Serine + L-Homocysteine <=> L-Cystathionine + H2O (R01290, EC 4.2.1.22). Catalysed by cystathionine beta-synthase: CSH63_19905.

C1-unit interconversion, prokaryotes (module M00140, partly present):
(1) Tetrahydrofolate <=> 5,10-Methylenetetrahydrofolate. 5,10-Methylenetetrahydrofolate + Glycine + H2O <=> Tetrahydrofolate + L-Serine (R00945, EC 2.1.2.1). Catalysed by glycine hydroxymethyltransferase: CSH63_05540, CSH63_07720.
(2) 5,10-Methylenetetrahydrofolate <=> 5,10-Methenyltetrahydrofolate. 5,10-Methylenetetrahydrofolate + NADP+ <=> 5,10-Methenyltetrahydrofolate + NADPH (R01220, EC 1.5.1.5). Catalysed by methylenetetrahydrofolate dehydrogenase (NADP+) / methenyltetrahydrofolate cyclohydrolase: CSH63_09085, CSH63_30565.
(3) 5,10-Methenyltetrahydrofolate <=> 10-Formyltetrahydrofolate. 5,10-Methenyltetrahydrofolate + H2O <=> 10-Formyltetrahydrofolate + H+ (R01655, EC 3.5.4.9). Catalysed by methylenetetrahydrofolate dehydrogenase (NADP+) / methenyltetrahydrofolate cyclohydrolase: CSH63_09085, CSH63_30565.
(4) 10-Formyltetrahydrofolate <=> Tetrahydrofolate. Reaction R00943. No gene is listed for this step.

Further reactions:
L-Cystathionine => L-Cysteine. L-Cystathionine + H2O <=> L-Cysteine + Ammonia + 2-Oxobutanoate (R01001, EC 4.4.1.1). Catalysed by cystathionine gamma-lyase: CSH63_17530.
Betaine aldehyde => Betaine. Betaine aldehyde + NAD+ + H2O <=> Betaine + NADH + 2 H+ (R02565, EC 1.2.1.8). Catalysed by betaine-aldehyde dehydrogenase: CSH63_19575.
Betaine aldehyde => Betaine. Betaine aldehyde + NADP+ + H2O <=> Betaine + NADPH + 2 H+ (R02566, EC 1.2.1.8). Catalysed by betaine-aldehyde dehydrogenase: CSH63_19575.
5-Methyltetrahydrofolate <=> Tetrahydrofolate. 5-Methyltetrahydrofolate + L-Homocysteine <=> Tetrahydrofolate + L-Methionine (R00946, EC 2.1.1.13). Catalysed by 5-methyltetrahydrofolate--homocysteine methyltransferase: metH (CSH63_10475).
Tetrahydrofolate <=> 5,10-Methylenetetrahydrofolate. [Protein]-S8-aminomethyldihydrolipoyllysine + Tetrahydrofolate <=> Dihydrolipoylprotein + 5,10-Methylenetetrahydrofolate + Ammonia (R04125, EC 2.1.2.10). Catalysed by glycine cleavage system T protein (aminomethyltransferase): gcvT (CSH63_01700), gcvT (CSH63_05530).
5,10-Methylenetetrahydrofolate <=> Dihydrofolate. dUMP + 5,10-Methylenetetrahydrofolate <=> Dihydrofolate + dTMP (R02101, EC 2.1.1.45). Catalysed by thymidylate synthase: CSH63_04010.
5,10-Methylenetetrahydrofolate <=> Tetrahydrofolate. 5,10-Methylenetetrahydrofolate + dUMP + NADPH + H+ <=> Tetrahydrofolate + dTMP + NADP+ (R06613, EC 2.1.1.148). Catalysed by thymidylate synthase (FAD): thyX (CSH63_16785).
5,10-Methylenetetrahydrofolate => 5-Methyltetrahydrofolate. 5-Methyltetrahydrofolate + NAD+ <=> 5,10-Methylenetetrahydrofolate + NADH + H+ (R07168, EC 1.5.1.54). Catalysed by methylenetetrahydrofolate reductase (NADH): metF (CSH63_02155).
5,10-Methenyltetrahydrofolate => Folinic acid. Folinic acid <=> 5,10-Methenyltetrahydrofolate + H2O (R02300, EC 2.1.2.10). Catalysed by glycine cleavage system T protein (aminomethyltransferase): gcvT.
Folinic acid => 5,10-Methenyltetrahydrofolate. ATP + Folinic acid + H+ <=> ADP + Orthophosphate + 5,10-Methenyltetrahydrofolate (R02301, EC 6.3.3.2). Catalysed by 5-formyltetrahydrofolate cyclo-ligase: CSH63_20965.
5,10-Methenyltetrahydrofolate => Tetrahydrofolate. 5'-Phosphoribosylglycinamide + 5,10-Methenyltetrahydrofolate + H2O <=> 5'-Phosphoribosyl-N-formylglycinamide + Tetrahydrofolate (R04326, EC 2.1.2.2). Catalysed by phosphoribosylglycinamide formyltransferase 1: CSH63_30525.
10-Formyltetrahydrofolate <=> Tetrahydrofolate. 10-Formyltetrahydrofolate + 5'-Phosphoribosylglycinamide <=> Tetrahydrofolate + 5'-Phosphoribosyl-N-formylglycinamide (R04325, EC 2.1.2.2). Catalysed by phosphoribosylglycinamide formyltransferase 1: CSH63_30525.
10-Formyltetrahydrofolate <=> Tetrahydrofolate. 10-Formyltetrahydrofolate + 1-(5'-Phosphoribosyl)-5-amino-4-imidazolecarboxamide <=> Tetrahydrofolate + 1-(5'-Phosphoribosyl)-5-formamido-4-imidazolecarboxamide (R04560, EC 2.1.2.3). Catalysed by phosphoribosylaminoimidazolecarboxamide formyltransferase / IMP cyclohydrolase: purH (CSH63_30530).

Other genes on the map:
gcvP (CSH63_09040): glycine dehydrogenase (aminomethyl-transferring) [K00281; EC 1.4.4.2]
lpdA (CSH63_01685): dihydrolipoyl dehydrogenase [K00382; EC 1.8.1.4]
gcvH (CSH63_05535): glycine cleavage system protein H [K02437]
gcvH (CSH63_08990): glycine cleavage system protein H [K02437]

Modules complete in this genome:
Methionine degradation (M00035)
Cysteine biosynthesis, homocysteine + serine => cysteine (M00338)
Glycine cleavage system (M00621)
